Polypeptide chain elongation in [Clostridium] cellulosi

Class: Protein biosynthesis. Proteins placed by automatic annotation (unreviewed entries).

Other members. Genes: efp (CCDG5_0483, A0A078KJ30)
